# Cell division > cell cycle organisation > sister chromatid separation > spindle assembly checkpoint machinery > checkpoint protein (TANMEI)

Organism: Solanum lycopersicum
Source: MapMan bin assignment (MapMan store resource 539)

Genes assigned to this bin (1):
- LOC101252136 (protein DECREASED SIZE EXCLUSION LIMIT 1)

Identifier: 13.2.5.5.7
Parent bin: Cell division > cell cycle organisation > sister chromatid separation > spindle assembly checkpoint machinery
